Organism: Beta vulgaris subsp. vulgaris
Source: MapMan bin assignment (MapMan store resource 534)

Genes assigned to this bin (1):
- bv3_051790_khua

MapMan bin: Multi-process regulation > TOR (Target Of Rapamycin) signalling > TOR kinase substrates > TOR-dependent regulatory protein (TAP46) of protein phosphatase complex
Identifier: 27.10.2.3
Parent bin: Multi-process regulation > TOR (Target Of Rapamycin) signalling > TOR kinase substrates
